formaldehyde oxidation VII (THF pathway)

Organism: Zea mays Ki11
Source: MaizeGDB_E2P2_Ki11 E2P2 pathway table (computationally predicted pathway/genome database)

Reaction steps:
1. formaldehyde + a tetrahydrofolate => a 5,10-methylenetetrahydrofolate + H2O (EC 2.1.2; RXN-2881; spontaneous)
2. a 5,10-methylenetetrahydrofolate + NADP+ <=> a 5,10-methenyltetrahydrofolate + NADPH (EC 1.5.1.5; METHYLENETHFDEHYDROG-NADP-RXN)
   enzyme: methylenetetrahydrofolate dehydrogenase (NADP(+)), encoded by Zm00030ab098120, Zm00030ab209570, Zm00030ab356970
3. a 5,10-methenyltetrahydrofolate + H2O <=> an N10-formyltetrahydrofolate + H+ (EC 3.5.4.9; METHENYLTHFCYCLOHYDRO-RXN)
   enzyme: methenyltetrahydrofolate cyclohydrolase, encoded by Zm00030ab098120, Zm00030ab209570, Zm00030ab356970
4. an N10-formyltetrahydrofolate + H2O => a tetrahydrofolate + formate + H+ (EC 3.5.1.10; FORMYLTHFDEFORMYL-RXN)
   enzyme: formyltetrahydrofolate deformylase, encoded by Zm00030ab407360

Genes (4): Zm00030ab098120, Zm00030ab209570, Zm00030ab356970, Zm00030ab407360

Identifier: PWY-7909
Pathway class: Formaldehyde Oxidation
Linked pathways: formate -> formate assimilation into 5,10-methylenetetrahydrofolate -> formate oxidation to CO2
Evidence in the reference record: computational
